# Escherichia coli PA45B

Carbohydrate-active enzymes of this genome, by CAZy family (locus or protein name [GenBank protein]).
Taxonomy ID: 562
Lineage: cellular organisms; Bacteria; Pseudomonadati; Pseudomonadota; Gammaproteobacteria; Enterobacterales; Enterobacteriaceae; Escherichia
Glycoside Hydrolases (GH) in 36 proteins; GlycosylTransferases (GT) in 27 proteins; Carbohydrate Esterases (CE) in 3 proteins; Carbohydrate-Binding Modules (CBM) in 4 proteins

GH1
  PA45B_0024 (Bgla_1) [ASW59609.1]
  PA45B_3565 (AscB) [ASW60891.1]
  PA45B_3366 (Bgla_2) [ASW61084.1]
GH2
  PA45B_1232 (LacZ) [ASW58431.1]
  PA45B_4831 (UidA) [ASW59662.1]
  PA45B_3097 (EbgA) [ASW61349.1]
GH3
  PA45B_4230 (BglX) [ASW60251.1]
  PA45B_0489 (NagZ) [ASW59152.1]
GH4
  PA45B_1969 (MelA) [ASW62429.1]
  PA45B_4714 (ChbF) [ASW59777.1]
GH8
  PA45B_2640 (BcsZ) [ASW61797.1]
GH13
  PA45B_1774 (TreC) [ASW62618.1]
  PA45B_2597 (MalS) [ASW61839.1]
  PA45B_0182 (YcjM) [ASW59453.1]
  PA45B_4530 (AmyA) [ASW59958.1]
GH23
  PA45B_3305 (MltC) [ASW61145.1]
  PA45B_3785 (MltF) [ASW60682.1]
GH24
  PA45B_0429 (Rrrd_1) [ASW59212.1]
  PA45B_0766 (Rrrd_2) [ASW58879.1]
  PA45B_0264 (RrrQ) [ASW59372.1]
GH31
  PA45B_2484 (YicI) [ASW61950.1]
GH33
  PA45B_0952 [ASW58703.1]
GH37
  PA45B_2652 (TreF) [ASW61785.1]
  PA45B_0354 (TreA) [ASW59287.1]
GH58
  PA45B_4018 [ASW60461.1]
GH63
  PA45B_3093 (YgjK) [ASW61353.1]
GH65
  PA45B_0175 (YcjT) [ASW59460.1]
GH186
  PA45B_0547 (OpgG) [ASW59095.1]
  PA45B_0119 (MdoD) [ASW59514.1]
GHnc
  PA45B_A110 [ASW62926.1]
  PA45B_2598 [ASW61838.1]
  PA45B_0499 (YceG) [ASW59142.1]
GT2
  PA45B_4333 [ASW60150.1]
  PA45B_2548 (Yibd_2) [ASW61886.1]
  PA45B_2555 (Yibd_3) [ASW61879.1]
  PA45B_0568 (PgaC) [ASW59075.1]
  PA45B_4398 (Yaip_2) [ASW60085.1]
  PA45B_4309 (WcaE) [ASW60174.1]
  PA45B_4305 (WcaA) [ASW60178.1]
  PA45B_1224 (Yaip_1) [ASW58439.1]
  PA45B_2638 (BcsA) [ASW61799.1]
GT4
  PA45B_2542 (WaaG) [ASW61892.1]
  PA45B_4330 [ASW60153.1]
  PA45B_4334 [ASW60149.1]
GT8
  PA45B_2545 (Waaj_1) [ASW61889.1]
GT9
  PA45B_2541 (WaaQ) [ASW61893.1]
GT28
  PA45B_1480 (MurG) [ASW58195.1]
GT30
  PA45B_2540 (WaaA) [ASW61894.1]
GT35
  PA45B_2775 (MalP) [ASW61662.1]
GT38
  PA45B_3238 (NeuS) [ASW61209.1]
GT51
  PA45B_2979 (MtgA) [ASW61465.1]
  PA45B_2797 (MrcA) [ASW61640.1]
  PA45B_3818 (PbpC) [ASW60649.1]
GT56
  PA45B_2356 (RffT) [ASW62069.1]
GT107+GT107
  PA45B_3240 (KpsC) [ASW61207.1]
GT119
  PA45B_1481 (FtsW) [ASW58194.1]
  PA45B_0989 (MrdB) [ASW58673.1]
GT120
  PA45B_2355 (WzyE) [ASW62070.1]
GT121
  PA45B_2549 (RfaL) [ASW61885.1]
CE4+GH153
  PA45B_0567 (PgaB) [ASW59076.1]
CE8
  PA45B_0863 (YbhC) [ASW58782.1]
CE9
  PA45B_3048 (AgaA) [ASW61398.1]
CBM5+CBM5+CBM5+CBM5+CBM5+GH18
  PA45B_2850 (ChiA) [ASW61587.1]
CBM48+GH13
  PA45B_2752 (GlgB) [ASW61685.1]
  PA45B_2753 (GlgX) [ASW61684.1]
CBM50
  PA45B_3535 (NlpD) [ASW60921.1]